Tryptophan metabolism - Pseudomonas zeae
KEGG pathway pze00380
Organism: Pseudomonas zeae (Prokaryotes > Bacteria > other Gammaproteobacteria > Pseudomonas)
The steps and any description are KEGG's general ones. This genome's genes are matched to them by orthology.
Class: Metabolism > Amino acid metabolism

## Reactions
- 3-Hydroxyanthranilate => Cinnavalininate. 2 3-Hydroxyanthranilate + 4 Oxygen <=> Cinnavalininate + 2 Superoxide + 2 Hydrogen peroxide + 2 H+ (R02670, EC 1.11.1.21, 1.11.1.6). Catalysed by catalase: katE (HU754_001360), HU754_011150, katB (HU754_025955), HU754_026985; catalase-peroxidase: katG (HU754_012745).
- Indole-3-acetaldehyde => Indole-3-acetate. Indole-3-acetaldehyde + NAD+ + H2O <=> Indole-3-acetate + NADH + H+ (R02678, EC 1.2.1.3). Catalysed by aldehyde dehydrogenase (NAD+): HU754_014425.
- (Indol-3-yl)acetamide => Indole-3-acetate. (Indol-3-yl)acetamide + H2O <=> Indole-3-acetate + Ammonia (R03096, EC 3.5.1.4). Catalysed by amidase: HU754_014165, HU754_025240.
- 3-Indoleacetonitrile => Indole-3-acetate. 3-Indoleacetonitrile + 2 H2O <=> Indole-3-acetate + Ammonia (R03093, EC 3.5.5.1). Catalysed by nitrilase: HU754_015760.
- 3-Hydroxykynurenamine => 4,8-Dihydroxyquinoline. 3-Hydroxykynurenamine + Oxygen <=> 4,8-Dihydroxyquinoline + Ammonia + Hydrogen peroxide (R04907, EC 1.4.3.4). Catalysed by monoamine oxidase: HU754_028225.
- 2-Oxoadipate => Glutaryl-CoA. 2-Oxoadipate + CoA + NAD+ <=> Glutaryl-CoA + CO2 + NADH + H+ (R01933, EC 1.2.1.-). Catalysed by dihydrolipoyl dehydrogenase: lpdA (HU754_000835), lpdA (HU754_009630), lpdA (HU754_012065); 2-oxoglutarate dehydrogenase E2 component (dihydrolipoamide succinyltransferase): odhB (HU754_009625).
- Glutaryl-CoA => Crotonoyl-CoA. Glutaryl-CoA + Electron-transferring flavoprotein <=> Crotonoyl-CoA + Reduced electron-transferring flavoprotein + CO2 (R02488, EC 1.3.8.6). Catalysed by glutaryl-CoA dehydrogenase: HU754_001620.
- Crotonoyl-CoA => (S)-3-Hydroxybutanoyl-CoA. (S)-3-Hydroxybutanoyl-CoA <=> Crotonoyl-CoA + H2O (R03026, EC 4.2.1.17). Catalysed by enoyl-CoA hydratase: HU754_015430; 3-hydroxyacyl-CoA dehydrogenase / enoyl-CoA hydratase / 3-hydroxybutyryl-CoA epimerase: HU754_010275; 3-hydroxyacyl-CoA dehydrogenase / enoyl-CoA hydratase / 3-hydroxybutyryl-CoA epimerase / enoyl-CoA isomerase: fadB (HU754_020640).
- (S)-3-Hydroxybutanoyl-CoA => Acetoacetyl-CoA. (S)-3-Hydroxybutanoyl-CoA + NAD+ <=> Acetoacetyl-CoA + NADH + H+ (R01975, EC 1.1.1.35). Catalysed by 3-hydroxyacyl-CoA dehydrogenase / enoyl-CoA hydratase / 3-hydroxybutyryl-CoA epimerase: HU754_010275; 3-hydroxyacyl-CoA dehydrogenase / enoyl-CoA hydratase / 3-hydroxybutyryl-CoA epimerase / enoyl-CoA isomerase: fadB.
- Acetoacetyl-CoA => Acetyl-CoA. 2 Acetyl-CoA <=> CoA + Acetoacetyl-CoA (R00238, EC 2.3.1.9). Catalysed by acetyl-CoA C-acetyltransferase: HU754_004720, HU754_010270, HU754_015440, HU754_018635.
- 5-Hydroxykynurenamine => 4,6-Dihydroxyquinoline. 5-Hydroxykynurenamine + H2O + Oxygen <=> 4,6-Dihydroxyquinoline + Ammonia + Hydrogen peroxide + H2O (R04908, EC 1.4.3.4). Catalysed by monoamine oxidase: HU754_028225.
- Serotonin => 5-Hydroxyindoleacetaldehyde. Serotonin + H2O + Oxygen <=> 5-Hydroxyindoleacetaldehyde + Ammonia + Hydrogen peroxide (R02908, EC 1.4.3.4). Catalysed by monoamine oxidase: HU754_028225.
- 5-Hydroxyindoleacetaldehyde => 5-Hydroxyindoleacetate. 5-Hydroxyindoleacetaldehyde + NAD+ + H2O <=> 5-Hydroxyindoleacetate + H+ + NADH (R04903, EC 1.2.1.3). Catalysed by aldehyde dehydrogenase (NAD+): HU754_014425.
- Tryptamine => Indole-3-acetaldehyde. Tryptamine + H2O + Oxygen <=> Indole-3-acetaldehyde + Ammonia + Hydrogen peroxide (R02173, EC 1.4.3.4). Catalysed by monoamine oxidase: HU754_028225.
